# Carbohydrate metabolism > sucrose metabolism > degradation > invertase activities > alkaline sucrose-specific invertase (CIN)

Organism: Lactuca sativa
Source: MapMan bin assignment (PLAZA 5.0)

Genes assigned to this bin (8):
Lsat_1_v5_gn_1_12360, Lsat_1_v5_gn_2_9501, Lsat_1_v5_gn_3_140360, Lsat_1_v5_gn_3_44661, Lsat_1_v5_gn_6_39480, Lsat_1_v5_gn_6_70500, Lsat_1_v5_gn_8_125561, Lsat_1_v5_gn_8_24520

Identifier: 3.1.4.1.3
Parent bin: Carbohydrate metabolism > sucrose metabolism > degradation > invertase activities
